# Lysine biosynthesis - Dickeya solani IPO 2222
KEGG pathway dso00300
Organism: Dickeya solani IPO 2222 (Prokaryotes > Bacteria > Enterobacteria > Dickeya)
The steps and any description are KEGG's general ones. This genome's genes are matched to them by orthology.
Class: Metabolism > Amino acid metabolism

## Lysine biosynthesis, succinyl-DAP pathway, aspartate => lysine (module M00016, complete in this genome)
1) L-Aspartate => 4-Phospho-L-aspartate. ATP + L-Aspartate <=> ADP + 4-Phospho-L-aspartate (R00480, EC 2.7.2.4). Catalysed by aspartate kinase: A4U42_06565; bifunctional aspartokinase / homoserine dehydrogenase 1: thrA (A4U42_05870); bifunctional aspartokinase / homoserine dehydrogenase 2: metL (A4U42_07850).
2) 4-Phospho-L-aspartate => L-Aspartate 4-semialdehyde. L-Aspartate 4-semialdehyde + Orthophosphate + NADP+ <=> 4-Phospho-L-aspartate + NADPH + H+ (R02291, EC 1.2.1.11). Catalysed by aspartate-semialdehyde dehydrogenase: A4U42_07350.
3) L-Aspartate 4-semialdehyde => (2S,4S)-4-Hydroxy-2,3,4,5-tetrahydrodipicolinate. L-Aspartate 4-semialdehyde + Pyruvate <=> (2S,4S)-4-Hydroxy-2,3,4,5-tetrahydrodipicolinate + H2O (R10147, EC 4.3.3.7). Catalysed by 4-hydroxy-tetrahydrodipicolinate synthase: A4U42_04760, A4U42_05310, A4U42_07270, A4U42_08385, A4U42_14960, A4U42_17065.
4) (2S,4S)-4-Hydroxy-2,3,4,5-tetrahydrodipicolinate => 2,3,4,5-Tetrahydrodipicolinate. 2,3,4,5-Tetrahydrodipicolinate + NAD+ + H2O <=> (2S,4S)-4-Hydroxy-2,3,4,5-tetrahydrodipicolinate + NADH + H+ (R04198, EC 1.17.1.8). Catalysed by 4-hydroxy-tetrahydrodipicolinate reductase: A4U42_05770. Alternatively: 2,3,4,5-Tetrahydrodipicolinate + NADP+ + H2O <=> (2S,4S)-4-Hydroxy-2,3,4,5-tetrahydrodipicolinate + NADPH + H+ (R04199, EC 1.17.1.8). Catalysed by 4-hydroxy-tetrahydrodipicolinate reductase: A4U42_05770.
5) 2,3,4,5-Tetrahydrodipicolinate => N-Succinyl-2-L-amino-6-oxoheptanedioate. Succinyl-CoA + 2,3,4,5-Tetrahydrodipicolinate + H2O <=> CoA + N-Succinyl-2-L-amino-6-oxoheptanedioate (R04365, EC 2.3.1.117). Catalysed by 2,3,4,5-tetrahydropyridine-2,6-dicarboxylate N-succinyltransferase: dapD (A4U42_13945).
6) N-Succinyl-2-L-amino-6-oxoheptanedioate <=> N-Succinyl-LL-2,6-diaminoheptanedioate. N-Succinyl-LL-2,6-diaminoheptanedioate + 2-Oxoglutarate <=> N-Succinyl-2-L-amino-6-oxoheptanedioate + L-Glutamate (R04475, EC 2.6.1.17). Catalysed by acetylornithine/N-succinyldiaminopimelate aminotransferase: argD (A4U42_07035).
7) N-Succinyl-LL-2,6-diaminoheptanedioate => LL-2,6-Diaminoheptanedioate. N-Succinyl-LL-2,6-diaminoheptanedioate + H2O <=> Succinate + LL-2,6-Diaminoheptanedioate (R02734, EC 3.5.1.18). Catalysed by succinyl-diaminopimelate desuccinylase: A4U42_04000, A4U42_15000.
8) LL-2,6-Diaminoheptanedioate <=> meso-2,6-Diaminoheptanedioate (R02735, EC 5.1.1.7). Catalysed by diaminopimelate epimerase: dapF (A4U42_07480).
9) meso-2,6-Diaminoheptanedioate => L-Lysine. meso-2,6-Diaminoheptanedioate <=> L-Lysine + CO2 (R00451, EC 4.1.1.20). Catalysed by diaminopimelate decarboxylase: A4U42_04980, A4U42_09660, A4U42_16805.

## Further reactions
  meso-2,6-Diaminoheptanedioate => UDP-N-acetylmuramoyl-L-alanyl-gamma-D-glutamyl-meso-2,6-diaminopimelate. ATP + UDP-N-acetylmuramoyl-L-alanyl-D-glutamate + meso-2,6-Diaminoheptanedioate <=> ADP + Orthophosphate + UDP-N-acetylmuramoyl-L-alanyl-gamma-D-glutamyl-meso-2,6-diaminopimelate (R02788, EC 6.3.2.13). Catalysed by UDP-N-acetylmuramoyl-L-alanyl-D-glutamate--2,6-diaminopimelate ligase: murE (A4U42_05525).
  UDP-N-acetylmuramoyl-L-alanyl-gamma-D-glutamyl-meso-2,6-diaminopimelate => UDP-N-acetylmuramoyl-L-alanyl-D-glutamyl-6-carboxy-L-lysyl-D-alanyl-D-alanine. ATP + UDP-N-acetylmuramoyl-L-alanyl-gamma-D-glutamyl-meso-2,6-diaminopimelate + D-Alanyl-D-alanine <=> ADP + Orthophosphate + UDP-N-acetylmuramoyl-L-alanyl-D-glutamyl-6-carboxy-L-lysyl-D-alanyl-D-alanine (R04617, EC 6.3.2.10). Catalysed by UDP-N-acetylmuramoyl-tripeptide--D-alanyl-D-alanine ligase: murF (A4U42_05520).
  L-Homoserine <=> L-Aspartate 4-semialdehyde. L-Homoserine + NAD+ <=> L-Aspartate 4-semialdehyde + NADH + H+ (R01773, EC 1.1.1.3). Catalysed by bifunctional aspartokinase / homoserine dehydrogenase 1: thrA; bifunctional aspartokinase / homoserine dehydrogenase 2: metL.
  L-Homoserine <=> L-Aspartate 4-semialdehyde. L-Homoserine + NADP+ <=> L-Aspartate 4-semialdehyde + NADPH + H+ (R01775, EC 1.1.1.3). Catalysed by bifunctional aspartokinase / homoserine dehydrogenase 1: thrA; bifunctional aspartokinase / homoserine dehydrogenase 2: metL.

## Modules complete in this genome
  Lysine biosynthesis, succinyl-DAP pathway, aspartate => lysine (M00016)
